Vesicle trafficking > post-Golgi trafficking > target membrane fusion > membrane fusion complexes > Qa-type SNARE components > SYP4-group component
Olea europaea, MapMan bin assignment (PLAZA 5.0)

Identifier: 22.3.5.1.1.4
Parent bin: Vesicle trafficking > post-Golgi trafficking > target membrane fusion > membrane fusion complexes > Qa-type SNARE components

Genes assigned to this bin (2):
- Oeu038931.1
- Oeu020898.1
